Gluconeogenesis in Methylibium petroleiphilum PM1

Genome GCF_000015725.1 (Betaproteobacteria); 4 of 6 orthologous groups present.

- PpsA, Phosphoenolpyruvate synthase/pyruvate phosphate dikinase (COG0574; EC 2.7.9.1;EC 2.7.9.2): MPE_RS07670 (WP_041929583.1, 801 aa), MPE_RS23075 (WP_011831831.1, 844 aa), MPE_RS23085 (WP_049820974.1, 843 aa)
- PckG, Phosphoenolpyruvate carboxykinase, GTP-dependent (COG1274; EC 4.1.1.32): MPE_RS18720 (WP_011831278.1, 625 aa)
- Fbp, Fructose-1,6-bisphosphatase (COG0158; EC 3.1.3.11): MPE_RS07470 (WP_011829080.1, 351 aa), MPE_RS13995 (WP_011830358.1, 336 aa), MPE_RS14065 (WP_011830371.1, 357 aa)
- SuhB, Archaeal fructose-1,6-bisphosphatase (COG0483; EC 3.1.3.11): MPE_RS14330 (WP_011830424.1, 330 aa)
Not found in this genome: PckA (COG1866), FbpC (COG3855)
